# A6JA87
Organism: Rattus norvegicus (translated from human by orthology)
Evidence: text mining, prediction, high-throughput screens or automatic expansion of pathway diagrams; not curated as such by hand
Identifier: A6JA87

Text-mined or predicted regulation:
Transcription factors without a cited paper, each regulates transcription of A6JA87: E2f4, Egr1, Ets1, Tfap2c [PAZAR, DoRothEA confidence D]